Lipid IV(A) biosynthesis in Pseudomonas taeanensis MS-3

Class: Glycolipid biosynthesis. Proteins placed by automatic annotation (unreviewed entries).

Sub-pathway: lipid IV(A) from (3R)-3-hydroxytetradecanoyl-[acyl-carrier-protein] and UDP-N-acetyl-alpha-D-glucosamine
Step 1 of 6: acyl-[acyl-carrier-protein]--UDP-N-acetylglucosamine O-acyltransferase (EC 2.3.1.129). Genes: lpxA (TMS3_0110650, A0A0A1YJB2)
  a (3R)-hydroxyacyl-[ACP] + UDP-N-acetyl-alpha-D-glucosamine = a UDP-3-O-[(3R)-3-hydroxyacyl]-N-acetyl-alpha-D-glucosamine + holo-[ACP] [RHEA:67812]
Step 2 of 6: UDP-3-O-acyl-N-acetylglucosamine deacetylase (EC 3.5.1.108). Genes: lpxC (TMS3_0119250, A0A0A1YIC7)
  a UDP-3-O-[(3R)-3-hydroxyacyl]-N-acetyl-alpha-D-glucosamine + H2O = a UDP-3-O-[(3R)-3-hydroxyacyl]-alpha-D-glucosamine + acetate [RHEA:67816]
Step 4 of 6: UDP-2,3-diacylglucosamine diphosphatase (EC 3.6.1.54). Genes: lpxH (TMS3_0113340, A0A0A1YLA7)
  UDP-2-N,3-O-bis[(3R)-3-hydroxytetradecanoyl]-alpha-D-glucosamine + H2O = 2-N,3-O-bis[(3R)-3-hydroxytetradecanoyl]-alpha-D-glucosaminyl 1-phosphate + UMP + 2 H(+) [RHEA:25213]
Step 6 of 6: tetraacyldisaccharide 4'-kinase (EC 2.7.1.130). Genes: lpxK (TMS3_0122310, A0A0A1YE37)
  a lipid A disaccharide + ATP = a lipid IVA + ADP + H(+) [RHEA:67840]
